EREG
Organism: Gallus gallus

Receptors in cell-cell communication lists:
EGFR (Epidermal growth factor receptor (Fragment)): listed by ConnectomeDB2025; inferred from the human pair; PMID 9419975
ERBB4: listed by ConnectomeDB2025; inferred from the human pair; PMID 9419975